Nitrate reduction (denitrification) in Corticibacter populi

Class: Nitrogen metabolism. Proteins placed by automatic annotation (unreviewed entries).

Sub-pathway: dinitrogen from nitrate
Step 2 of 4: nitrite reductase (NO-forming) (EC 1.7.2.1). Genes: nirK (D8I35_11855, A0A3M6QTN9)
  nitric oxide + Fe(III)-[cytochrome c] + H2O = Fe(II)-[cytochrome c] + nitrite + 2 H(+) [RHEA:15233]
